AGORA2 Lachnospiraceae nov ERR1022402: Vitamin B6 metabolism
Organism: Lachnospiraceae nov ERR1022402
4 reactions and 3 genes.
Reactions are grouped by the subsystem they have in other AGORA2 strains.

- D-Erythrose 4-phosphate + H2O + NAD+ ⇌ 4-Phospho-D-erythronate + 2 H+ + NADH in the cytoplasm. Erythrose 4-phosphate dehydrogenase (EC 1.2.1.72), encoded by ERR1022402.contigs.RAST.CDS.1790.
- Glyceraldehyde 3-phosphate + L-glutamine + D-ribulose 5-phosphate(2-) → L-glutamate + 3 H2O + H+ + phosphate + Pyridoxal 5-phosphate in the cytoplasm. Pyridoxine biosynthesis glutamine amidotransferase (EC 2.4.2.-), no gene assigned.
- L-glutamate + 2-Oxo-3-hydroxy-4-phosphobutanoate ⇌ 2-Oxoglutarate + O-Phospho-4-hydroxy-L-threonine in the cytoplasm. O-Phospho-4-hydroxy-L-threonine:2-oxoglutarate aminotransferase (EC 2.6.1.52), encoded by ERR1022402.contigs.RAST.CDS.547.
- H2O + O-Phospho-4-hydroxy-L-threonine → 4-Hydroxy-L-threonine + phosphate in the cytoplasm. 4-Hydroxy-L-threonine synthase (EC 4.2.3.1), encoded by ERR1022402.contigs.RAST.CDS.2758.